Organism: Lactuca sativa
Source: MapMan bin assignment (PLAZA 5.0)

Genes assigned to this bin (4):
Lsat_1_v5_gn_1_9801, Lsat_1_v5_gn_2_133101, Lsat_1_v5_gn_8_7441, Lsat_1_v5_gn_9_54401

MapMan bin: RNA biosynthesis > transcriptional regulation > transcriptional repression > LEUNIG-SEUSS repressor complex > adapter component SEU/SLK
Identifier: 15.5.51.6.2
Parent bin: RNA biosynthesis > transcriptional regulation > transcriptional repression > LEUNIG-SEUSS repressor complex
